Organism: Treponema berlinense. Proteins placed by automatic annotation (unreviewed entries).

Sub-pathway: 1-deoxy-D-xylulose 5-phosphate from D-glyceraldehyde 3-phosphate and pyruvate
Step 1 of 1: 1-deoxy-D-xylulose-5-phosphate synthase (EC 2.2.1.7). Genes: dxs (SAMN02745152_00110, A0A1T4KE99)
  D-glyceraldehyde 3-phosphate + pyruvate + H(+) = 1-deoxy-D-xylulose 5-phosphate + CO2 [RHEA:12605]

Not placed at a step:
Other members. Genes: SAMN02745152_01756 (A0A1T4PXC0), SAMN02745152_02218 (A0A1T4R751)

Pathway: 1-deoxy-D-xylulose 5-phosphate biosynthesis (metabolic intermediate biosynthesis) in Treponema berlinense.
